Organism: Physcomitrium patens
Source: MapMan bin assignment (MapMan store resource 542)

Factor (2):
pp3c16_19090v3.1, pp3c25_3310v3.1

Subgroup 2 (4):
pp3c16_8650v3.1 pp3c2_28450v3.1 pp3c25_5550v3.1 pp3c15_9680v3.1

Subgroup 3 (3):
pp3c1_23160v3.1, pp3c27_7380v3.1, pp3c2_14560v3.1

Subgroup 4 (2):
pp3c19_9950v3.1, pp3c22_21780v3.1

Subgroup 5 (2):
pp3c11_2890v3.1, pp3c7_20890v3.1

MapMan bin: RNA processing > pre-RNA splicing > U2-type-intron-specific major spliceosome > U1 small nuclear ribonucleoprotein particle (snRNP) > accessory protein activities
Identifier: 16.1.1.1.5
Parent bin: RNA processing > pre-RNA splicing > U2-type-intron-specific major spliceosome > U1 small nuclear ribonucleoprotein particle (snRNP)
Child terms with annotated genes: RNA processing > pre-RNA splicing > U2-type-intron-specific major spliceosome > U1 small nuclear ribonucleoprotein particle (snRNP) > accessory protein activities > pre-mRNA splicing factor (RBM25) (2); RNA processing > pre-RNA splicing > U2-type-intron-specific major spliceosome > U1 small nuclear ribonucleoprotein particle (snRNP) > accessory protein activities > pre-mRNA-processing protein (LUC7) (4); RNA processing > pre-RNA splicing > U2-type-intron-specific major spliceosome > U1 small nuclear ribonucleoprotein particle (snRNP) > accessory protein activities > pre-mRNA-processing protein (PRP39) (3); RNA processing > pre-RNA splicing > U2-type-intron-specific major spliceosome > U1 small nuclear ribonucleoprotein particle (snRNP) > accessory protein activities > pre-mRNA-processing protein (PRP40A/B) (2); RNA processing > pre-RNA splicing > U2-type-intron-specific major spliceosome > U1 small nuclear ribonucleoprotein particle (snRNP) > accessory protein activities > pre-mRNA-processing protein (PRP40C) (2)
